Organism: Bursaphelenchus okinawaensis. Proteins placed by automatic annotation (unreviewed entries).

Other members. Genes: BOKJ2_LOCUS1296 (A0A811JTZ4), BOKJ2_LOCUS6368 (A0A811KJQ1), BOKJ2_LOCUS8817 (A0A811KXK6)

Pathway: protein sumoylation (protein modification) in Bursaphelenchus okinawaensis.
